EMBL GEMs Kitasatospora cheerisanensis KCTC 2395: Central Metabolism
Organism: Kitasatospora cheerisanensis KCTC 2395
7 reactions and 12 genes.
The model file names no subsystems; reactions are grouped by the subsystem or pathway that their identifiers have in BiGG, VMH, KEGG or MetaCyc, so a group may be only a fragment of its pathway.

1. Glycerol-3-phosphate dehydrogenase (FAD), EC 1.1.99.5
   FAD + Glycerol 3-phosphate → Dihydroxyacetone phosphate + FADH2  (cytosol)
   Genes: WP_035860488.1

2. Gamma-hydroxybutyrate dehydrogenase (NADPH), EC 1.1.1.-, 1.1.1.
   H+ + NADPH + Succinic semialdehyde ⇌ Gamma-hydroxybutyrate + NADP+  (cytosol)
   Genes: WP_051653120.1

3. Isobutyryl-CoA mutase, EC 5.4.99.13
   Butanoyl-CoA ⇌ Isobutyryl-CoA  (cytosol)
   Genes: WP_035863362.1 and WP_035872198.1

4. Inositol 2-dehydrogenase, EC 1.1.1.18
   Myo-Inositol + NAD+ → H+ + NADH + 2-Inosose  (cytosol)
   Genes: WP_035858440.1 or WP_051653322.1

5. 3-oxoacid CoA-transferase (Succinyl-CoA: acetoacetate), EC 2.8.3.5
   Acetoacetate + Succinyl-CoA → Acetoacetyl-CoA + Succinate  (cytosol)
   Genes: WP_035863015.1 and WP_035863017.1

6. Fumarate reductase / succinate dehydrogenase (irreversible) (periplasmic, membrane potential dissipating)
   Menaquinone 8 [cytosol] + Succinate [cytosol] + 2 H+ [periplasm] → Fumarate [cytosol] + 2 H+ [cytosol] + Menaquinol 8 [cytosol]
   Genes: WP_035869718.1 and WP_035875066.1 and WP_035875068.1

7. Pyruvate,phosphate dikinase., EC 2.7.9.1
   ATP + Phosphate + Pyruvate → AMP + H+ + Phosphoenolpyruvate + Diphosphate  (cytosol)
   Genes: WP_035862641.1